Organism: Mus musculus (translated from human by orthology)

Regulation collected from pathway and interaction resources:
1. Ar (Androgen receptor) regulates transcription of [this gene product] [HTRIdb; PMID 20610535]
2. Foxp3 (Forkhead box protein P3) regulates transcription of [this gene product] [HTRIdb; PMID 20554955]
3. Binding partners, no direction known: Itprip [HINT, HuRI, IntAct; PMID 35271311, 32296183]; Mfsd5 [HuRI, IntAct; PMID 32296183]; Pgrmc1 [HINT, HuRI, IntAct; PMID 35271311, 32296183]; Vapa [HINT, HuRI, IntAct; PMID 35271311, 32296183]

Target: Pgrmc2
Identifier: Q80UU9
Protein name: Membrane-associated progesterone receptor component 2